Purine nucleoside salvage in Streptomyces montanus

Class: Purine metabolism. Proteins placed by automatic annotation (unreviewed entries).

Member: purine-nucleoside phosphorylase (EC 2.4.2.1). Genes: FE633_10625 (A0A5R9FUM6)
  a purine D-ribonucleoside + phosphate = a purine nucleobase + alpha-D-ribose 1-phosphate [RHEA:19805]
Member: purine-nucleoside phosphorylase (EC 2.4.2.1). Genes: FE633_43205 (A0A5R9FKP1)
  a purine 2'-deoxy-D-ribonucleoside + phosphate = a purine nucleobase + 2-deoxy-alpha-D-ribose 1-phosphate [RHEA:36431]
